Organism: Prodigiosinella LS101, genome GCF_030388725.1 (Gammaproteobacteria); 8 of 12 orthologous groups of one pathway present.

- ribA, GTP cyclohydrolase II (COG0807; EC 3.5.4.25): PCO85_RS12205 (WP_021016270.1, 197 aa)
  GTP + 4 H2O = 2,5-diamino-6-hydroxy-4-(5-phosphoribosylamino)-pyrimidine + formate + 2 phosphate + 3 H(+)
- ArfB, 2-amino-5-formylamino-6-ribosylaminopyrimidin-4-one 5'-monophosphate deformylase (COG1402; EC 3.5.1.102): PCO85_RS18715 (WP_290180464.1, 293 aa)
  2-amino-5-formylamino-6-(5-phospho-D-ribosylamino)pyrimidin-4(3H)-one + H2O = 2,5-diamino-6-(1-D-ribosylamino)pyrimidin-4(3H)-one 5'-phosphate + formate + H(+)
- RibD1, Diaminohydroxyphosphoribosylaminopyrimidine deaminase (COG0117; EC 3.5.4.26): PCO85_RS05435 (WP_290181884.1, 145 aa), PCO85_RS06395 (WP_290182042.1, 371 aa)
  2,5-diamino-6-hydroxy-4-(5-phosphoribosylamino)-pyrimidine + H2O + H(+) = 5-amino-6-(5-phospho-D-ribosylamino)uracil + NH4(+)
- RibD2, 5-amino-6-(5-phosphoribosylamino)uracil reductase (COG1985; EC 1.1.1.193): PCO85_RS06395 (WP_290182042.1, 371 aa)
  5-amino-6-(5-phospho-D-ribitylamino)uracil + NADP(+) = 5-amino-6-(5-phospho-D-ribosylamino)uracil + NADPH + H(+)
- RibB, 3,4-dihydroxy-2-butanone 4-phosphate synthase (COG0108; EC 4.1.99.12): PCO85_RS04520 (WP_290181736.1, 217 aa)
  D-ribulose 5-phosphate = (2S)-2-hydroxy-3-oxobutyl phosphate + formate + H(+)
- RibE, 6,7-dimethyl-8-ribityllumazine synthase (COG0054; EC 2.5.1.78): PCO85_RS06400 (WP_021014955.1, 158 aa)
  (2S)-2-hydroxy-3-oxobutyl phosphate + 5-amino-6-(D-ribitylamino)uracil = 6,7-dimethyl-8-(1-D-ribityl)lumazine + phosphate + 2 H2O + H(+)
- RibC, Riboflavin synthase (COG0307; EC 2.5.1.9): PCO85_RS12295 (WP_290179265.1, 215 aa)
  2 6,7-dimethyl-8-(1-D-ribityl)lumazine + H(+) = 5-amino-6-(D-ribitylamino)uracil + riboflavin
- RibF1, FAD synthase (COG0196; EC 2.7.7.2): PCO85_RS19675 (WP_290180610.1, 313 aa)
  FMN + ATP + H(+) = FAD + diphosphate
Not found in this genome: gch3 (COG2429), RibCA (COG1731), RifK (COG1339), RibL (COG0615)

Pathway or system: Riboflavin/FAD biosynthesis.
